Glycine biosynthesis in Duncaniella dubosii

Class: Amino-acid biosynthesis. Proteins placed by automatic annotation (unreviewed entries).

Sub-pathway: glycine from L-serine
Step 1 of 1: glycine hydroxymethyltransferase (EC 2.1.2.1). Genes: glyA (E7747_01065, A0A4P7VZL8)
  (6R)-5,10-methylene-5,6,7,8-tetrahydrofolate + glycine + H2O = (6S)-5,6,7,8-tetrahydrofolate + L-serine [RHEA:15481]
